Organism: Christiangramia echinicola. Proteins placed by automatic annotation (unreviewed entries).

Sub-pathway: (S)-tetrahydrodipicolinate from L-aspartate
Step 1 of 4: aspartate kinase (EC 2.7.2.4). Genes: SAMN04488552_1276 (A0A1H1MEP5), SAMN04488552_3076 (A0A1H1RYQ4)
  L-aspartate + ATP = 4-phospho-L-aspartate + ADP [RHEA:23776]
Step 1 of 4: aspartate kinase (EC 2.7.2.4); homoserine dehydrogenase (EC 1.1.1.3). Genes: SAMN04488552_2616 (A0A1H1QSK2)
  L-aspartate + ATP = 4-phospho-L-aspartate + ADP [RHEA:23776]
  L-homoserine + NADP(+) = L-aspartate 4-semialdehyde + NADPH + H(+) [RHEA:15761]
  L-homoserine + NAD(+) = L-aspartate 4-semialdehyde + NADH + H(+) [RHEA:15757]
Step 2 of 4: aspartate-semialdehyde dehydrogenase (EC 1.2.1.11). Genes: asd (SAMN04488552_1461, A0A1H1MX57)
  L-aspartate 4-semialdehyde + phosphate + NADP(+) = 4-phospho-L-aspartate + NADPH + H(+) [RHEA:24284]
Step 3 of 4: 4-hydroxy-tetrahydrodipicolinate synthase (EC 4.3.3.7). Genes: dapA (SAMN04488552_0455, A0A1H1L032)
  L-aspartate 4-semialdehyde + pyruvate = (2S,4S)-4-hydroxy-2,3,4,5-tetrahydrodipicolinate + H2O + H(+) [RHEA:34171]
Step 4 of 4: 4-hydroxy-tetrahydrodipicolinate reductase (EC 1.17.1.8). Genes: dapB (SAMN04488552_0330, A0A1H1KX06)
  (S)-2,3,4,5-tetrahydrodipicolinate + NADP(+) + H2O = (2S,4S)-4-hydroxy-2,3,4,5-tetrahydrodipicolinate + NADPH + H(+) [RHEA:35331]
  (S)-2,3,4,5-tetrahydrodipicolinate + NAD(+) + H2O = (2S,4S)-4-hydroxy-2,3,4,5-tetrahydrodipicolinate + NADH + H(+) [RHEA:35323]

Sub-pathway: DL-2,6-diaminopimelate from LL-2,6-diaminopimelate
Step 1 of 1: diaminopimelate epimerase (EC 5.1.1.7). Genes: dapF (SAMN04488552_0476, A0A1H1L0T2)
  (2S,6S)-2,6-diaminopimelate = meso-2,6-diaminopimelate [RHEA:15393]

Sub-pathway: L-lysine from DL-2,6-diaminopimelate
Step 1 of 1: diaminopimelate decarboxylase (EC 4.1.1.20). Genes: lysA (SAMN04488552_0383, A0A1H1KYH6)
  meso-2,6-diaminopimelate + H(+) = L-lysine + CO2 [RHEA:15101]

Pathway: L-lysine biosynthesis via DAP pathway (amino-acid biosynthesis) in Christiangramia echinicola.
